Organism: Vigna unguiculata

Inferred computationally, by protein orthology, from the curated rice pathway; names of forms and residue numbers follow that pathway's proteins.

Steps in order:

Reaction 1: Binding of RFC
Reaction: RNA primer:origin duplex:DNA primer + RFC heteropentamer -> RFC heteropentamer:RNA primer:DNA primer:origin duplex
Location: nucleoplasm
Where:
  RNA primer:origin duplex:DNA primer = complex of DNA primer, RNA primer:origin duplex:DNA polymerase alpha:primase complex
  RNA primer:origin duplex:DNA polymerase alpha:primase complex = complex of RNA primer, origin of replication, DNA polymerase alpha:primase
  DNA polymerase alpha:primase = complex of Vigun02g144600.v1.2, Vigun01g244900.v1.2, Vigun03g165300.v1.2, Ghost homologue of POLA4
  RFC heteropentamer = complex of Vigun11g120100.v1.2, Vigun09g162600.v1.2, Vigun09g164800.v1.2, Vigun03g312300.v1.2, Vigun04g122200.v1.2
  RFC heteropentamer:RNA primer:DNA primer:origin duplex = complex of RFC heteropentamer, RNA primer:origin duplex:DNA primer
Follows, from another pathway: Synthesis of 20 nucelotide primer at origin
Next: step 2

Reaction 2: Formation of sliding clamp
Reaction: RFC heteropentamer:RNA primer:DNA primer:origin duplex + PCNA homotrimer + ATP -> ADP + RFC heteropentamer:RNA primer:DNA primer:origin duplex:PCNA homotrimer
Location: nucleoplasm
Where:
  PCNA homotrimer = complex of 3 Vigun06g071300.v1.2
  RFC heteropentamer:RNA primer:DNA primer:origin duplex:PCNA homotrimer = complex of RFC heteropentamer, RNA primer:origin duplex:DNA primer, PCNA homotrimer
Next: step 3

Reaction 3: Dissociation of RFC after sliding clamp formation
Reaction: RFC heteropentamer:RNA primer:DNA primer:origin duplex:PCNA homotrimer -> RFC heteropentamer + RNA primer:DNA primer:origin duplex:PCNA homotrimer
Location: nucleoplasm
Where:
  RNA primer:DNA primer:origin duplex:PCNA homotrimer = complex of RNA primer:origin duplex:DNA primer, PCNA homotrimer
Next: step 4

Reaction 4: Formation of Processive complex
Reaction: RNA primer:DNA primer:origin duplex:PCNA homotrimer + DNA polymerase delta tetramer -> Processive complex
Location: nucleoplasm
Where:
  DNA polymerase delta tetramer = complex of Homologues of POLD1, Vigun01g124400.v1.2, Vigun05g182700.v1.2, Vigun03g139300.v1.2
  Homologues of POLD1 = any of Vigun09g116800.v1.2, Vigun02g030000.v1.2
  Processive complex = complex of DNA polymerase delta tetramer, RNA primer:DNA primer:origin duplex:PCNA homotrimer
Leads on, in another pathway, to: Formation of Okazaki fragments

Genes (14): Vigun01g124400.v1.2, Vigun01g244900.v1.2, Vigun02g030000.v1.2, Vigun02g144600.v1.2, Vigun03g139300.v1.2, Vigun03g165300.v1.2, Vigun03g312300.v1.2, Vigun04g122200.v1.2, Vigun05g182700.v1.2, Vigun06g071300.v1.2, Vigun09g116800.v1.2, Vigun09g162600.v1.2, Vigun09g164800.v1.2, Vigun11g120100.v1.2

Name of the pathway: Leading strand synthesis
Plant Reactome R-VUN-9675815

Part of: DNA strand Elongation